# Glycosphingolipid biosynthesis - globo and isoglobo series - Arvicanthis niloticus (African grass rat)
KEGG pathway anu00603
Organism: Arvicanthis niloticus (African grass rat) (Eukaryotes > Animals > Mammals > Rodents)
Genes are placed on KEGG's reference pathway by orthology. The organism may not use every step.
Class: Metabolism > Glycan biosynthesis and metabolism

Glycosphingolipid biosynthesis, globo-series, LacCer => Gb4Cer (module M00068, complete in this genome):
Step 1: Lactosylceramide => Globotriaosylceramide. UDP-D-galactose + Lactosylceramide <=> UDP + Globotriaosylceramide (R05960, EC 2.4.1.228). Catalysed by lactosylceramide 4-alpha-galactosyltransferase: A4galt (117718431).
Step 2: Globotriaosylceramide => Globoside. UDP-N-acetyl-D-galactosamine + Globotriaosylceramide <=> UDP + Globoside (R05962, EC 2.4.1.79). Catalysed by galactosylgalactosylglucosylceramide beta-D-acetylgalactosaminyltransferase: B3galnt1 (117707692).

Further reactions:
Lactosylceramide => iGb3-Cer. UDP-D-galactose + Lactosylceramide <=> UDP + iGb3-Cer (R11320, EC 2.4.1.87). Catalysed by alpha-1,3-galactosyltransferase 2: A3galt2 (117708202).
iGb3-Cer => iGb4-Cer. UDP-N-acetyl-D-galactosamine + iGb3-Cer <=> UDP + iGb4-Cer (R11321, EC 2.4.1.79). Catalysed by galactosylgalactosylglucosylceramide beta-D-acetylgalactosaminyltransferase: B3galnt1.
iGb4-Cer => (Gal)2 (GalNAc)2 (Glc)1 (Cer)1. UDP-N-acetyl-D-galactosamine + iGb4-Cer <=> UDP + G02977 (R11322, EC 2.4.1.88). Catalysed by globoside alpha-N-acetylgalactosaminyltransferase: 117702057, 117702485, Gbgt1 (117702823).
Globotriaosylceramide => Lactosylceramide. H2O + Globotriaosylceramide <=> D-Galactose + Lactosylceramide (R05961, EC 3.2.1.22). Catalysed by alpha-galactosidase: Gla (117694704).
Globoside => Globotriaosylceramide. H2O + Globoside <=> N-Acetyl-D-galactosamine + Globotriaosylceramide (R05963, EC 3.2.1.52). Catalysed by hexosaminidase: Hexa (117699174), Hexb (117700441), Hexa (143439306), Hexb (143440426).
Globoside => Galactosylgloboside. UDP-D-galactose + Globoside <=> UDP + Galactosylgloboside (R05964, EC 2.4.1.-). Catalysed by beta-1,3-galactosyltransferase 5: B3galt5 (117718292).
(Gal)4 (GalNAc)1 (Glc)1 (GlcNAc)1 (Cer)1 => (Gal)4 (GalNAc)1 (Glc)1 (GlcNAc)1 (LFuc)1 (Cer)1. GDP-L-fucose + G00103 <=> GDP + G00104 (R05904, EC 2.4.1.152). Catalysed by 4-galactosyl-N-acetylglucosaminide 3-alpha-L-fucosyltransferase: Fut9 (143438468).
Galactosylgloboside => Monosialylgalactosylgloboside. CMP-N-acetylneuraminate + Galactosylgloboside <=> CMP + Monosialylgalactosylgloboside (R05967, EC 2.4.3.2). Catalysed by beta-galactoside alpha-2,3-sialyltransferase (sialyltransferase 4A): St3gal1 (117718586); beta-galactoside alpha-2,3-sialyltransferase (sialyltransferase 4B): St3gal2 (117723514).
Monosialylgalactosylgloboside => V3(NeuAc)2-Gb5Cer. Monosialylgalactosylgloboside + CMP-N-acetylneuraminate <=> V3(NeuAc)2-Gb5Cer + CMP (R13175, EC 2.4.3.8). Catalysed by alpha-N-acetylneuraminate alpha-2,8-sialyltransferase (sialyltransferase 8A): St8sia1 (117714671).
Galactosylgloboside => Globo-H. GDP-L-fucose + Galactosylgloboside <=> GDP + Globo-H (R05968, EC 2.4.1.69). Catalysed by galactoside 2-L-fucosyltransferase 1/2: 117694287, Fut1 (117714079), 117724308.
Globo-H => Globo-A. Globo-H + UDP-N-acetyl-D-galactosamine <=> Globo-A + UDP (R13171, EC 2.4.1.40). Catalysed by histo-blood group ABO system transferase: 117703701, 117703959, 117711165, 117711206, 117711208.
Globo-H => Globo-B. Globo-H + UDP-D-galactose <=> Globo-B + UDP (R13172, EC 2.4.1.37). Catalysed by histo-blood group ABO system transferase: 117703701, 117703959, 117711165, 117711206, 117711208.
Globoside => Forssman antigen. UDP-N-acetyl-D-galactosamine + Globoside <=> UDP + Forssman antigen (R05965, EC 2.4.1.88). Catalysed by globoside alpha-N-acetylgalactosaminyltransferase: 117702057, 117702485, Gbgt1.
Forssman antigen => Globoside. H2O + Forssman antigen <=> N-Acetyl-D-galactosamine + Globoside (R05966, EC 3.2.1.49). Catalysed by alpha-N-acetylgalactosaminidase: Naga (117719166).
Globoside => IV4-alpha-Gal-Gb4Cer. UDP-D-galactose + Globoside <=> UDP + IV4-alpha-Gal-Gb4Cer (R11376, EC 2.4.1.228). Catalysed by lactosylceramide 4-alpha-galactosyltransferase: A4galt.
IV4-alpha-Gal-Gb4Cer => NORint. UDP-N-acetyl-D-galactosamine + IV4-alpha-Gal-Gb4Cer <=> UDP + NORint (R11379, EC 2.4.1.79). Catalysed by galactosylgalactosylglucosylceramide beta-D-acetylgalactosaminyltransferase: B3galnt1.
NORint => NOR2 antigen. UDP-D-galactose + NORint <=> UDP + NOR2 antigen (R11377, EC 2.4.1.228). Catalysed by lactosylceramide 4-alpha-galactosyltransferase: A4galt.

Modules complete in this genome:
Glycosphingolipid biosynthesis, globo-series, LacCer => Gb4Cer (M00068)
